Menaquinone biosynthesis in Duganella phyllosphaerae

Class: Quinol/quinone metabolism. Proteins placed by automatic annotation (unreviewed entries).

Sub-pathway: menaquinol from 1,4-dihydroxy-2-naphthoate
Step 2 of 2: demethylmenaquinone methyltransferase (EC 2.1.1.163); 2-methoxy-6-polyprenyl-1,4-benzoquinol methylase (EC 2.1.1.201). Genes: ubiE_1 (DUPY_35560, A0A1E7WGA2)
  a 2-demethylmenaquinol + S-adenosyl-L-methionine = a menaquinol + S-adenosyl-L-homocysteine + H(+) [RHEA:42640]
  a 2-methoxy-6-(all-trans-polyprenyl)benzene-1,4-diol + S-adenosyl-L-methionine = a 5-methoxy-2-methyl-3-(all-trans-polyprenyl)benzene-1,4-diol + S-adenosyl-L-homocysteine + H(+) [RHEA:28286]
